EMBL GEMs Desulfuromusa kysingii DSM 7343: Exchange and demand reactions
Organism: Desulfuromusa kysingii DSM 7343
124 reactions.

Boundary reactions, extracellular space, both ways: (S)-Propane-1,2-diol; D-Glucose; H2O; H+; 2-Phosphoglycolate; L-Leucine; L-alanine-D-glutamate-meso-2,6-diaminoheptanedioate; L-Alanine; Chloride; L-alanine-D-glutamate-meso-2,6-diaminoheptanedioate-D-alanine; Acetoacetate; Acetaldehyde; Acetate; Choline; Phosphate; Ammonium; L-Malate; D-Alanine; L-Glutamine; Glycine; L-Threonine; L-Arginine; Allantoin; Cys-Gly; N-Acetyl-D-glucosamine(anhydrous)N-Acetylmuramic acid; Fe3+; L-Lysine; Ornithine; L-Aspartate; Arsenite; Arsenate; Potassium; L-Proline; Methanol; Butyrate (n-C4:0); Benzoate; Calcium; Citrate; Magnesium; Mn2+; Co2+; Zinc; Succinate; Formate; Oxalate; CO2; Cu2+; O2; L-Glutamate; Decanoate (n-C10:0); D-Lactate; Phosphoethanolamine KDO(2)-lipid (A); D-Galacturonate; Ethanol; H2; Fe2+; Enterochelin; Fe-enterobactin; D-Fructose; Fumarate; Sn-Glycero-3-phosphocholine; D-Gluconate; D-Glucuronate; Glycerol 3-phosphate; Glycine betaine; Glycerol; 3-hydroxy tetradecanoate (n-C14:0); 4-Amino-4-deoxy-L-arabinose modified core oligosaccharide lipid A (G. metallireducens, variant 1); 4-Amino-4-deoxy-L-arabinose modified core oligosaccharide lipid B (G. metallireducens, variant 1); 4-Amino-4-deoxy-L-arabinose modified core oligosaccharide lipid A (G. metallireducens, variant 2); Guanine; Hydrogen sulfide; L-Histidine; 4-Hydroxyphenylacetate; Hypoxanthine; Hexanoate (n-C6:0); Taurine; Isobutyrate; Indole 3 acetaldehyde; L-Isoleucine; Indole; KDO(2)-lipid IV(A); KDO(2)-lipid IV(B); KDO(2)-lipid (A); KDO(2)-lipid (B); D-Mannose 6-phosphate; L-Methionine; Molybdate; Undecaprenyl diphosphate; NMN; Nitrite; Nitrate; Undecaprenyl diphosphate galactose-rhamnose-mannose-abequose-acetyl; Octanoate (n-C8:0); Phenylacetic acid; Phthiocerol dimycocerosate A (Mtb); (R)-Pantothenate; Propionate (n-C3:0); 1-Propanol; L-Prolinylglycine; Putrescine; Pyruvate; Sulfate; L-Valine; Spermidine; Urea; D-Ribose; Salmochelin-S4-Fe-III; Salmochelin-S4; Sulfur; Toluene; Trehalose; Thiosulfate; Undecaprenyl phosphate; Uracil; Xanthine.

Boundary reactions, cytosol, leaves the system: P-Cresol; 4-Hydroxy-benzyl alcohol; 5'-deoxyribose; Bis-molybdopterin guanine dinucleotide; Heme O; Lipoate (protein bound); Molybdopterin guanine dinucleotide; Siroheme.